DUMP biosynthesis in Macaca fascicularis

Class: Pyrimidine metabolism. Proteins placed by automatic annotation (unreviewed entries).

Sub-pathway: dUMP from dCTP (dUTP route)
Step 2 of 2: dUTP diphosphatase (EC 3.6.1.23). Genes: I7G957, I7GIL2, I7GJQ9, I7GP54, ENSMFAG00000037325.2 (A0A2K5U4N9), ENSMFAG00000052971.1 (A0A7N9CJ01), ENSMFAG00000058091.1 (A0A7N9D776)
  dUTP + H2O = dUMP + diphosphate + H(+) [RHEA:10248]

Not placed at a step:
Other members. Genes: ENSMFAG00000053027.1 (A0A7N9CA62)
